Glycolysis / Gluconeogenesis - Catenovulum adriaticum
KEGG pathway catt00010
Organism: Catenovulum adriaticum (Prokaryotes > Bacteria > other Gammaproteobacteria > Catenovulum)
Projected from a reference pathway through KEGG orthologs, so not all of it need apply to this organism.
Class: Metabolism > Carbohydrate metabolism

[Glycolysis, core module involving three-carbon compounds (module M00002, complete in this genome)]
1. Glycerone phosphate <=> D-Glyceraldehyde 3-phosphate. D-Glyceraldehyde 3-phosphate <=> Glycerone phosphate (R01015, EC 5.3.1.1). Catalysed by triosephosphate isomerase (TIM): tpiA (OLW01_14685), tpiA (OLW01_16015), tpiA (OLW01_17855), tpiA (OLW01_03210).
2. D-Glyceraldehyde 3-phosphate <=> 3-Phospho-D-glyceroyl phosphate. D-Glyceraldehyde 3-phosphate + Orthophosphate + NAD+ <=> 3-Phospho-D-glyceroyl phosphate + NADH + H+ (R01061, EC 1.2.1.12). Catalysed by glyceraldehyde 3-phosphate dehydrogenase (phosphorylating): gap (OLW01_07855).
3. 3-Phospho-D-glyceroyl phosphate <=> 3-Phospho-D-glycerate. ATP + 3-Phospho-D-glycerate <=> ADP + 3-Phospho-D-glyceroyl phosphate (R01512, EC 2.7.2.3). Catalysed by phosphoglycerate kinase: OLW01_16935.
4. 3-Phospho-D-glycerate <=> 2-Phospho-D-glycerate. 2-Phospho-D-glycerate <=> 3-Phospho-D-glycerate (R01518, EC 5.4.2.12). Catalysed by 2,3-bisphosphoglycerate-independent phosphoglycerate mutase: gpmM (OLW01_01465).
5. 2-Phospho-D-glycerate <=> Phosphoenolpyruvate. 2-Phospho-D-glycerate <=> Phosphoenolpyruvate + H2O (R00658, EC 4.2.1.11). Catalysed by enolase 1/2/3: eno (OLW01_05000).
6. Phosphoenolpyruvate => Pyruvate. ATP + Pyruvate <=> ADP + Phosphoenolpyruvate (R00200, EC 2.7.1.40). Catalysed by pyruvate kinase: pyk (OLW01_07890), pyk (OLW01_08210).

[Pyruvate oxidation, pyruvate => acetyl-CoA (module M00307, complete in this genome)]
1. Pyruvate + Thiamin diphosphate => 2-(alpha-Hydroxyethyl)thiamine diphosphate. Pyruvate + Thiamin diphosphate <=> 2-(alpha-Hydroxyethyl)thiamine diphosphate + CO2 (R00014, EC 1.2.4.1). Catalysed by pyruvate dehydrogenase E1 component: aceE (OLW01_11105).
2. 2-(alpha-Hydroxyethyl)thiamine diphosphate + Enzyme N6-(lipoyl)lysine <=> [Dihydrolipoyllysine-residue acetyltransferase] S-acetyldihydrolipoyllysine + Thiamin diphosphate (R03270, EC 1.2.4.1). Catalysed by pyruvate dehydrogenase E1 component: aceE.
3. [Dihydrolipoyllysine-residue acetyltransferase] S-acetyldihydrolipoyllysine <=> Acetyl-CoA + Enzyme N6-(dihydrolipoyl)lysine. Acetyl-CoA + Enzyme N6-(dihydrolipoyl)lysine <=> CoA + [Dihydrolipoyllysine-residue acetyltransferase] S-acetyldihydrolipoyllysine (R02569, EC 2.3.1.12). Catalysed by pyruvate dehydrogenase E2 component (dihydrolipoyllysine-residue acetyltransferase): aceF (OLW01_11100).
- Alternative to steps 1-3: Pyruvate => Acetyl-CoA. Pyruvate + CoA + NAD+ <=> Acetyl-CoA + CO2 + NADH + H+ (R00209, EC 1.2.1.104). Catalysed by pyruvate dehydrogenase E1 component: aceE; dihydrolipoyl dehydrogenase: lpdA (OLW01_11095); pyruvate dehydrogenase E2 component (dihydrolipoyllysine-residue acetyltransferase): aceF.
4. Enzyme N6-(dihydrolipoyl)lysine <=> Enzyme N6-(lipoyl)lysine. Enzyme N6-(dihydrolipoyl)lysine + NAD+ <=> Enzyme N6-(lipoyl)lysine + NADH + H+ (R07618, EC 1.8.1.4). Catalysed by dihydrolipoyl dehydrogenase: lpdA.

[Glycolysis (Embden-Meyerhof pathway), glucose => pyruvate (module M00001, partly present)]
1. alpha-D-Glucose => alpha-D-Glucose 6-phosphate. ATP + alpha-D-Glucose <=> ADP + alpha-D-Glucose 6-phosphate (R01786, EC 2.7.1.2). Catalysed by glucokinase: OLW01_07865.
2. alpha-D-Glucose 6-phosphate <=> D-Fructose 6-phosphate (R13199, EC 5.3.1.9). Catalysed by glucose-6-phosphate isomerase: pgi (OLW01_08865).
3. D-Fructose 6-phosphate => D-Fructose 1,6-bisphosphate. Reaction R00756 or R05805. No gene is listed for this step.
4. D-Fructose 1,6-bisphosphate <=> Glycerone phosphate + D-Glyceraldehyde 3-phosphate (R01068, EC 4.1.2.13). Catalysed by fructose-bisphosphate aldolase, class II: fbaA (OLW01_14960), fbaA (OLW01_17850).
5. Glycerone phosphate <=> D-Glyceraldehyde 3-phosphate. Reaction R01015 (tpiA), as in step 1 of module M00002.
6. D-Glyceraldehyde 3-phosphate <=> 3-Phospho-D-glyceroyl phosphate. Reaction R01061 (gap), as in step 2 of module M00002.
7. 3-Phospho-D-glyceroyl phosphate <=> 3-Phospho-D-glycerate. Reaction R01512 (OLW01_16935), as in step 3 of module M00002.
8. 3-Phospho-D-glycerate <=> 2-Phospho-D-glycerate. Reaction R01518 (gpmM), as in step 4 of module M00002.
9. 2-Phospho-D-glycerate <=> Phosphoenolpyruvate. Reaction R00658 (eno), as in step 5 of module M00002.
10. Phosphoenolpyruvate => Pyruvate. Reaction R00200 (pyk), as in step 6 of module M00002.

[Further reactions]
- D-Fructose 1,6-bisphosphate => D-Fructose 6-phosphate. D-Fructose 1,6-bisphosphate + H2O <=> D-Fructose 6-phosphate + Orthophosphate (R00762, EC 3.1.3.11). Catalysed by fructose-1,6-bisphosphatase I: OLW01_14955, OLW01_17845.
- alpha-D-Glucose <=> beta-D-Glucose (R01602, EC 5.1.3.3). Catalysed by aldose 1-epimerase: OLW01_14945, OLW01_15625, OLW01_15670, OLW01_15995, OLW01_17960, OLW01_07270.
- beta-D-Glucose => beta-D-Glucose 6-phosphate. ATP + beta-D-Glucose <=> ADP + beta-D-Glucose 6-phosphate (R01600, EC 2.7.1.2). Catalysed by glucokinase: OLW01_07865.
- alpha-D-Glucose 6-phosphate <=> beta-D-Glucose 6-phosphate (R02739, EC 5.3.1.9). Catalysed by glucose-6-phosphate isomerase: pgi.
- alpha-D-Glucose 6-phosphate <=> beta-D-Fructose 6-phosphate (R02740, EC 5.3.1.9). Catalysed by glucose-6-phosphate isomerase: pgi.
- Acetate => Acetyl-CoA. ATP + Acetate + CoA <=> AMP + Diphosphate + Acetyl-CoA (R00235, EC 6.2.1.1). Catalysed by acetyl-CoA synthetase: acs (OLW01_04895).
- Ethanol <=> Acetaldehyde. Ethanol + NAD+ <=> Acetaldehyde + NADH + H+ (R00754, EC 1.1.1.1). Catalysed by S-(hydroxymethyl)glutathione dehydrogenase / alcohol dehydrogenase: OLW01_12595.
- D-Glucose 1-phosphate <=> alpha-D-Glucose 6-phosphate (R00959, EC 5.4.2.2). Catalysed by phosphoglucomutase: pgm (OLW01_06295); phosphomannomutase / phosphoglucomutase: OLW01_01920.

[Modules complete in this genome]
- Glycolysis, core module involving three-carbon compounds (M00002)
- Pyruvate oxidation, pyruvate => acetyl-CoA (M00307)
